Organism: Mus musculus (translated from human by orthology)

Regulation collected from pathway and interaction resources:
1. Atm (Serine-protein kinase ATM) acts on [this gene product] [SPIKE; PMID 17525332]
2. Atr acts on [this gene product] [SPIKE; PMID 18077418]
3. Clk1 (Dual specificity protein kinase CLK1) acts on [this gene product] [HPRD, PhosphoPoint; PMID 12565863]
4. Ar (Androgen receptor) regulates transcription of [this gene product] [HTRIdb; PMID 20610535]
5. Foxp3 (Forkhead box protein P3) regulates transcription of [this gene product] [HTRIdb; PMID 20554955]
6. Hif1a (Hypoxia-inducible factor 1-alpha) regulates transcription of [this gene product] [HTRIdb; PMID 19828020]
7. Binding partners, no direction known: Rnps1 [HINT, Lit-BM-17, SPIKE; PMID 14729963, 17353931]; Srsf1 [HPRD, SPIKE; PMID 12565863]; Ywhag [DOMINO, HINT, HPRD, SPIKE; PMID 15324660, 17353931]

Target: Luc7l3
Identifier: Q5SUF2
Protein name: Luc7-like protein 3